One subsystem of EMBL GEMs Galbibacter marinus ck I2 15, a genome-scale metabolic model of Galbibacter marinus ck I2 15: 4 reactions and 3 genes.
The model file names no subsystems; reactions are grouped by the subsystem or pathway that their identifiers have in BiGG, VMH, KEGG or MetaCyc, so a group may be only a fragment of its pathway.

1. Dihydrodipicolinate reductase (NADH) reversible, EC 1.3.1.26
   2,3-Dihydrodipicolinate + H+ + NADH ⇌ NAD+ + 2,3,4,5-Tetrahydrodipicolinate  (cytosol)
   Genes: WP_008991083.1

2. L-2,3,4,5-tetrahydrodipicolinate N2-acetyltransferase, EC 2.3.1.89
   Acetyl-CoA + H2O + 2,3,4,5-Tetrahydrodipicolinate → CoA + N-Acetyl-L-2-amino-6-oxopimelate  (cytosol)
   Genes: WP_008992324.1

3. E N-acetyl-L,L-diaminopimelate aminotransferase, EC 2.6.1.-
   L-Glutamate + N-Acetyl-L-2-amino-6-oxopimelate ⇌ 2-Oxoglutarate + N6-Acetyl-LL-2,6-diaminoheptanedioate  (cytosol)
   Genes: WP_008991989.1

4. N-acetyl-L,L-diaminopimelate deacetylase, EC 3.5.1.47
   H2O + N6-Acetyl-LL-2,6-diaminoheptanedioate ⇌ LL-2,6-Diaminoheptanedioate + Acetate  (cytosol)

Genes: WP_008991989.1, WP_008991083.1, WP_008992324.1

Subsystem: Lysine biosynthesis